Lipopolysaccharide Biosynthesis / Recycling in Bifidobacterium biavatii DSM 23969
Subsystem of EMBL GEMs Bifidobacterium biavatii DSM 23969, a genome-scale metabolic model of Bifidobacterium biavatii DSM 23969. It holds 4 reactions.
The model file names no subsystems; reactions are grouped by the subsystem or pathway that their identifiers have in BiGG, VMH, KEGG or MetaCyc, so a group may be only a fragment of its pathway.

1. Galactosyltransferase LPS O antigen biosynthesis (OGLT)
   Undecaprenyl phosphate + UDPgalactose => UMP + Undecaprenyl-diphosphate-galactose  (cytosol)

2. Rhamnosyl transferase LPS O antigen biosynthesis (ORLT)
   DTDP-L-rhamnose + Undecaprenyl-diphosphate-galactose => DTDP + H+ + Undecaprenyl-diphosphate-galactose-rhamnose  (cytosol)

3. Mannosyl transferase LPS O antigen biosynthesis (OMLT)
   GDP-D-mannose + Undecaprenyl-diphosphate-galactose-rhamnose => GDP + H+ + Undecaprenyl-diphosphate-galactose-rhamnose-mannose  (cytosol)

4. Abequosyl transferase LPS O antigen biosynthesis (OALT)
   Undecaprenyl-diphosphate-galactose-rhamnose-mannose + CDP-abequose => CDP + H+ + Undecaprenyl diphosphate galactose-rhamnose-mannose-abequose  (cytosol)